Organism: Brucella rhizosphaerae. Proteins placed by automatic annotation (unreviewed entries).

Sub-pathway: 2-oxobutanoate from L-threonine
Step 1 of 1: threonine ammonia-lyase (EC 4.3.1.19). Genes: ilvA (CEV32_0533, A0A256FIC9)
  L-threonine = 2-oxobutanoate + NH4(+) [RHEA:22108]

Sub-pathway: 2-oxobutanoate from pyruvate
Step 1 of 3: (R)-citramalate synthase (EC 2.3.3.21). Genes: CEV32_0042 (A0A256FH09)
  pyruvate + acetyl-CoA + H2O = (3R)-citramalate + CoA + H(+) [RHEA:19045]

Sub-pathway: L-isoleucine from 2-oxobutanoate
Step 1 of 4: acetolactate synthase (EC 2.2.1.6). Genes: ilvB (CEV32_0891, A0A256FCW9), ilvN (CEV32_0890, A0A256FDH4)
  2 pyruvate + H(+) = (2S)-2-acetolactate + CO2 [RHEA:25249]
Step 2 of 4: ketol-acid reductoisomerase (NADP(+)) (EC 1.1.1.86); ketol-acid reductoisomerase [NAD(P)(+)] (EC 1.1.1.383). Genes: ilvC (CEV32_0879, A0A256FCW8)
  (2R)-2,3-dihydroxy-3-methylbutanoate + NADP(+) = (2S)-2-acetolactate + NADPH + H(+) [RHEA:22068]
  (2R,3R)-2,3-dihydroxy-3-methylpentanoate + NADP(+) = (S)-2-ethyl-2-hydroxy-3-oxobutanoate + NADPH + H(+) [RHEA:13493]
Step 3 of 4: dihydroxy-acid dehydratase (EC 4.2.1.9). Genes: ilvD (CEV32_2153, A0A256F4E5)
  (2R,3R)-2,3-dihydroxy-3-methylpentanoate = (S)-3-methyl-2-oxopentanoate + H2O [RHEA:27694]
  (2R)-2,3-dihydroxy-3-methylbutanoate = 3-methyl-2-oxobutanoate + H2O [RHEA:24809]
Step 4 of 4: branched-chain-amino-acid transaminase (EC 2.6.1.42). Genes: ilvE (CEV32_1031, A0A256FDV8)
  L-isoleucine + 2-oxoglutarate = (S)-3-methyl-2-oxopentanoate + L-glutamate [RHEA:24801]
  L-valine + 2-oxoglutarate = 3-methyl-2-oxobutanoate + L-glutamate [RHEA:24813]
  L-leucine + 2-oxoglutarate = 4-methyl-2-oxopentanoate + L-glutamate [RHEA:18321]

Pathway: L-isoleucine biosynthesis (amino-acid biosynthesis) in Brucella rhizosphaerae.
